Organism: Populus trichocarpa
Source: PlantRegMap
Method: promoter scan with the factor's binding motif, no further support

Genes with the motif in their promoter (1646):
Potri.001G000200 Potri.001G001300 Potri.001G001400 Potri.001G002300 Potri.001G002600 Potri.001G005500 Potri.001G006700 Potri.001G007200 Potri.001G018300 Potri.001G020300 Potri.001G022300 Potri.001G022500 Potri.001G024900 Potri.001G025600 Potri.001G027400 Potri.001G028400 Potri.001G029300 Potri.001G032900 Potri.001G034500 Potri.001G043300 Potri.001G045600 Potri.001G046100 Potri.001G046400 Potri.001G046800 Potri.001G051300
Potri.001G053800 Potri.001G054300 Potri.001G054500 Potri.001G055000 Potri.001G057800 Potri.001G057900 Potri.001G058800 Potri.001G058900 Potri.001G061100 Potri.001G067700 Potri.001G068000 Potri.001G068700 Potri.001G071600 Potri.001G076000 Potri.001G077700 Potri.001G082000 Potri.001G083600 Potri.001G088800 Potri.001G093000 Potri.001G095900 Potri.001G097100 Potri.001G097600 Potri.001G099200 Potri.001G100700 Potri.001G102300
Potri.001G102400 Potri.001G103400 Potri.001G103500 Potri.001G104400 Potri.001G106100 Potri.001G107700 Potri.001G114700 Potri.001G118000 Potri.001G121700 Potri.001G126100 Potri.001G127800 Potri.001G128200 Potri.001G133000 Potri.001G134200 Potri.001G134600 Potri.001G135400 Potri.001G137000 Potri.001G137100 Potri.001G141800 Potri.001G142100 Potri.001G142600 Potri.001G142700 Potri.001G149700 Potri.001G150200 Potri.001G150600
Potri.001G162100 Potri.001G163700 Potri.001G164400 Potri.001G166100 Potri.001G167300 Potri.001G168400 Potri.001G169800 Potri.001G175000 Potri.001G178100 Potri.001G178200 Potri.001G178800 Potri.001G185500 Potri.001G186700 Potri.001G187400 Potri.001G192900 Potri.001G195100 Potri.001G202100 Potri.001G206600 Potri.001G207900 Potri.001G209300 Potri.001G212100 Potri.001G216200 Potri.001G226000 Potri.001G226200 Potri.001G234500
Potri.001G240200 Potri.001G244200 Potri.001G244600 Potri.001G246300 Potri.001G246900 Potri.001G249400 Potri.001G251700 Potri.001G254500 Potri.001G255400 Potri.001G256300 Potri.001G256400 Potri.001G263500 Potri.001G266500 Potri.001G267300 Potri.001G267500 Potri.001G269100 Potri.001G275700 Potri.001G278200 Potri.001G278300 Potri.001G278600 Potri.001G280200 Potri.001G283200 Potri.001G283400 Potri.001G283700 Potri.001G290000
Potri.001G292200 Potri.001G292800 Potri.001G293400 Potri.001G296900 Potri.001G297100 Potri.001G297900 Potri.001G300600 Potri.001G304100 Potri.001G305900 Potri.001G306200 Potri.001G306300 Potri.001G309500 Potri.001G309600 Potri.001G311200 Potri.001G312900 Potri.001G314800 Potri.001G315400 Potri.001G317100 Potri.001G317700 Potri.001G318800 Potri.001G320400 Potri.001G323700 Potri.001G325200 Potri.001G327700 Potri.001G329300
Potri.001G332800 Potri.001G333400 Potri.001G333500 Potri.001G333700 Potri.001G333800 Potri.001G335700 Potri.001G341200 Potri.001G346900 Potri.001G347000 Potri.001G349900 Potri.001G352300 Potri.001G358800 Potri.001G359000 Potri.001G360400 Potri.001G361200 Potri.001G361600 Potri.001G362200 Potri.001G367700 Potri.001G369900 Potri.001G370400 Potri.001G370600 Potri.001G380400 Potri.001G380900 Potri.001G385400 Potri.001G388700
Potri.001G392600 Potri.001G397400 Potri.001G402900 Potri.001G404700 Potri.001G418600 Potri.001G426400 Potri.001G427700 Potri.001G431000 Potri.001G436400 Potri.001G440300 Potri.001G441500 Potri.001G442400 Potri.001G455800 Potri.001G456100 Potri.001G457800 Potri.001G459500 Potri.001G459600 Potri.001G461300 Potri.001G467000 Potri.001G471700 Potri.001G471900 Potri.001G472600 Potri.002G000300 Potri.002G002700 Potri.002G002800
Potri.002G005900 Potri.002G009100 Potri.002G011000 Potri.002G012400 Potri.002G019200 Potri.002G020600 Potri.002G024600 Potri.002G028200 Potri.002G028300 Potri.002G030200 Potri.002G033500 Potri.002G034100 Potri.002G040400 Potri.002G042800 Potri.002G048300 Potri.002G049000 Potri.002G049500 Potri.002G053900 Potri.002G054000 Potri.002G056700 Potri.002G060000 Potri.002G064800 Potri.002G065200 Potri.002G065400 Potri.002G066600
Potri.002G070600 Potri.002G074900 Potri.002G082300 Potri.002G082900 Potri.002G083000 Potri.002G085300 Potri.002G088800 Potri.002G088900 Potri.002G090100 Potri.002G090200 Potri.002G090300 Potri.002G091600 Potri.002G093300 Potri.002G099300 Potri.002G100000 Potri.002G101200 Potri.002G105000 Potri.002G114200 Potri.002G115000 Potri.002G115500 Potri.002G117300 Potri.002G118000 Potri.002G119000 Potri.002G119400 Potri.002G119600
Potri.002G119700 Potri.002G119800 Potri.002G120300 Potri.002G121200 Potri.002G121400 Potri.002G121600 Potri.002G122000 Potri.002G122300 Potri.002G122900 Potri.002G123300 Potri.002G125300 Potri.002G128300 Potri.002G131600 Potri.002G137300 Potri.002G140200 Potri.002G140600 Potri.002G148700 Potri.002G149400 Potri.002G150500 Potri.002G151000 Potri.002G153500 Potri.002G154000 Potri.002G154100 Potri.002G161200 Potri.002G168100
Potri.002G169900 Potri.002G173100 Potri.002G177800 Potri.002G178600 Potri.002G181200 Potri.002G181300 Potri.002G187500 Potri.002G190800 Potri.002G197700 Potri.002G198600 Potri.002G199600 Potri.002G200000 Potri.002G201400 Potri.002G201600 Potri.002G204400 Potri.002G208200 Potri.002G209300 Potri.002G212400 Potri.002G214500 Potri.002G223900 Potri.002G226400 Potri.002G227000 Potri.002G228100 Potri.002G236900 Potri.002G240000
Potri.002G242500 Potri.002G243100 Potri.002G243500 Potri.002G246800 Potri.002G248500 Potri.002G249600 Potri.002G250900 Potri.002G253200 Potri.002G256500 Potri.002G257900 Potri.002G262900 Potri.003G000200 Potri.003G004800 Potri.003G005100 Potri.003G005500 Potri.003G008800 Potri.003G011700 Potri.003G013000 Potri.003G018200 Potri.003G028400 Potri.003G030600 Potri.003G030800 Potri.003G031100 Potri.003G031800 Potri.003G033300
Potri.003G034300 Potri.003G035200 Potri.003G044200 Potri.003G046900 Potri.003G047000 Potri.003G048300 Potri.003G049400 Potri.003G050100 Potri.003G050500 Potri.003G057000 Potri.003G059400 Potri.003G059900 Potri.003G065500 Potri.003G066400 Potri.003G070900 Potri.003G071700 Potri.003G072700 Potri.003G073100 Potri.003G076000 Potri.003G080000 Potri.003G081900 Potri.003G083800 Potri.003G084900 Potri.003G089500 Potri.003G092200
Potri.003G093700 Potri.003G093900 Potri.003G097600 Potri.003G098100 Potri.003G101700 Potri.003G105400 Potri.003G105600 Potri.003G107400 Potri.003G110400 Potri.003G113000 Potri.003G116200 Potri.003G117900 Potri.003G127100 Potri.003G130300 Potri.003G131500 Potri.003G132700 Potri.003G142600 Potri.003G145200 Potri.003G145300 Potri.003G145700 Potri.003G148900 Potri.003G150400 Potri.003G157600 Potri.003G159800 Potri.003G160900
Potri.003G162400 Potri.003G166600 Potri.003G167500 Potri.003G171400 Potri.003G172400 Potri.003G177200 Potri.003G179400 Potri.003G180900 Potri.003G181400 Potri.003G187400 Potri.003G188000 Potri.003G192800 Potri.003G193700 Potri.003G196700 Potri.003G203700 Potri.003G213400 Potri.003G214800 Potri.003G216700 Potri.003G220000 Potri.003G222400 Potri.003G222600 Potri.004G004700 Potri.004G005200 Potri.004G006300 Potri.004G008700
Potri.004G010300 Potri.004G013000 Potri.004G013900 Potri.004G014400 Potri.004G015700 Potri.004G017300 Potri.004G017600 Potri.004G018000 Potri.004G020900 Potri.004G025400 Potri.004G029800 Potri.004G031300 Potri.004G034100 Potri.004G035700 Potri.004G040200 Potri.004G041000 Potri.004G044500 Potri.004G047700 Potri.004G053200 Potri.004G053700 Potri.004G059900 Potri.004G061300 Potri.004G068000 Potri.004G069200 Potri.004G074700
Potri.004G080900 Potri.004G081500 Potri.004G081700 Potri.004G085900 Potri.004G088100 Potri.004G092900 Potri.004G093600 Potri.004G095100 Potri.004G099600 Potri.004G101800 Potri.004G115800 Potri.004G117800 Potri.004G119500 Potri.004G121800 Potri.004G122700 Potri.004G125000 Potri.004G128500 Potri.004G130700 Potri.004G133500 Potri.004G134300 Potri.004G135600 Potri.004G138900 Potri.004G139900 Potri.004G140900 Potri.004G146500
Potri.004G146900 Potri.004G154000 Potri.004G156400 Potri.004G157000 Potri.004G160200 Potri.004G160300 Potri.004G160500 Potri.004G172600 Potri.004G175400 Potri.004G178000 Potri.004G178200 Potri.004G182200 Potri.004G182300 Potri.004G182700 Potri.004G190100 Potri.004G195200 Potri.004G199300 Potri.004G200300 Potri.004G201600 Potri.004G206900 Potri.004G213400 Potri.004G215000 Potri.004G215900 Potri.004G224700 Potri.004G230000
Potri.004G231500 Potri.004G232500 Potri.004G236300 Potri.005G001100 Potri.005G003100 Potri.005G006500 Potri.005G010300 Potri.005G011200 Potri.005G013300 Potri.005G013700 Potri.005G016100 Potri.005G019200 Potri.005G026600 Potri.005G029900 Potri.005G031700 Potri.005G032100 Potri.005G033700 Potri.005G034200 Potri.005G036900 Potri.005G037000 Potri.005G039200 Potri.005G043400 Potri.005G047700 Potri.005G050500 Potri.005G050600
Potri.005G052200 Potri.005G054900 Potri.005G061400 Potri.005G064500 Potri.005G069600 Potri.005G070500 Potri.005G071400 Potri.005G071500 Potri.005G073700 Potri.005G075400 Potri.005G079200 Potri.005G083300 Potri.005G084200 Potri.005G084500 Potri.005G084600 Potri.005G085000 Potri.005G088500 Potri.005G092300 Potri.005G100000 Potri.005G100600 Potri.005G100900 Potri.005G102000 Potri.005G103800 Potri.005G104600 Potri.005G105900
Potri.005G106400 Potri.005G108000 Potri.005G110900 Potri.005G111700 Potri.005G113700 Potri.005G113900 Potri.005G114000 Potri.005G118800 Potri.005G121700 Potri.005G126700 Potri.005G130400 Potri.005G139400 Potri.005G145300 Potri.005G146200 Potri.005G146700 Potri.005G147300 Potri.005G153800 Potri.005G160700 Potri.005G162300 Potri.005G165200 Potri.005G167600 Potri.005G170100 Potri.005G175100 Potri.005G179700 Potri.005G181700
Potri.005G187700 Potri.005G190200 Potri.005G191300 Potri.005G192200 Potri.005G192900 Potri.005G196900 Potri.005G201200 Potri.005G202300 Potri.005G207200 Potri.005G207700 Potri.005G209200 Potri.005G213500 Potri.005G224000 Potri.005G224100 Potri.005G224800 Potri.005G224900 Potri.005G227700 Potri.005G238100 Potri.005G238400 Potri.005G238500 Potri.005G239900 Potri.005G243400 Potri.005G247900 Potri.005G249700 Potri.005G250800
Potri.005G252300 Potri.005G255400 Potri.005G258400 Potri.005G259300 Potri.005G259800 Potri.006G004500 Potri.006G005400 Potri.006G007800 Potri.006G009000 Potri.006G009200 Potri.006G014600 Potri.006G014700 Potri.006G015800 Potri.006G018200 Potri.006G018900 Potri.006G028200 Potri.006G032000 Potri.006G032600 Potri.006G034500 Potri.006G036500 Potri.006G039300 Potri.006G050000 Potri.006G055100 Potri.006G061000 Potri.006G061100
Potri.006G062600 Potri.006G063100 Potri.006G070400 Potri.006G071500 Potri.006G078700 Potri.006G079600 Potri.006G081400 Potri.006G082600 Potri.006G082900 Potri.006G084100 Potri.006G085600 Potri.006G087400 Potri.006G088200 Potri.006G088400 Potri.006G088900 Potri.006G089800 Potri.006G092300 Potri.006G093100 Potri.006G094000 Potri.006G094600 Potri.006G096500 Potri.006G106300 Potri.006G108600 Potri.006G113200 Potri.006G116400
Potri.006G116900 Potri.006G119500 Potri.006G122200 Potri.006G122900 Potri.006G123200 Potri.006G127600 Potri.006G133200 Potri.006G135000 Potri.006G136300 Potri.006G141000 Potri.006G145100 Potri.006G145800 Potri.006G150600 Potri.006G151400 Potri.006G152700 Potri.006G156500 Potri.006G157100 Potri.006G158400 Potri.006G158700 Potri.006G161900 Potri.006G162400 Potri.006G167800 Potri.006G168200 Potri.006G171600 Potri.006G174300
Potri.006G174700 Potri.006G177500 Potri.006G179600 Potri.006G180900 Potri.006G181700 Potri.006G182400 Potri.006G183100 Potri.006G184300 Potri.006G185800 Potri.006G186000 Potri.006G186100 Potri.006G191500 Potri.006G191700 Potri.006G192200 Potri.006G197600 Potri.006G197900 Potri.006G198200 Potri.006G198400 Potri.006G199100 Potri.006G199900 Potri.006G200000 Potri.006G201400 Potri.006G203400 Potri.006G206500 Potri.006G208400
Potri.006G209800 Potri.006G209900 Potri.006G211000 Potri.006G217300 Potri.006G217600 Potri.006G219000 Potri.006G221600 Potri.006G222100 Potri.006G222300 Potri.006G222500 Potri.006G228400 Potri.006G228600 Potri.006G233400 Potri.006G237200 Potri.006G242200 Potri.006G242800 Potri.006G243600 Potri.006G243700 Potri.006G247000 Potri.006G253700 Potri.006G256200 Potri.006G263100 Potri.006G264600 Potri.006G269800 Potri.006G271600
Potri.006G274000 Potri.006G274700 Potri.006G275800 Potri.006G276800 Potri.006G280200 Potri.006G281100 Potri.006G281200 Potri.006G281400 Potri.007G000600 Potri.007G002000 Potri.007G002800 Potri.007G003000 Potri.007G011300 Potri.007G018400 Potri.007G020700 Potri.007G020900 Potri.007G021300 Potri.007G027100 Potri.007G029700 Potri.007G030900 Potri.007G034100 Potri.007G034700 Potri.007G035900 Potri.007G037900 Potri.007G038700
Potri.007G039600 Potri.007G043800 Potri.007G055000 Potri.007G064700 Potri.007G067700 Potri.007G069200 Potri.007G070100 Potri.007G072300 Potri.007G075400 Potri.007G078200 Potri.007G081000 Potri.007G085600 Potri.007G086200 Potri.007G092500 Potri.007G093800 Potri.007G095400 Potri.007G095700 Potri.007G096500 Potri.007G100200 Potri.007G101700 Potri.007G103000 Potri.007G105400 Potri.007G109000 Potri.007G110000 Potri.007G110100
Potri.007G112300 Potri.007G117400 Potri.007G117600 Potri.007G120700 Potri.007G132000 Potri.007G136500 Potri.007G141700 Potri.008G004700 Potri.008G006500 Potri.008G007000 Potri.008G007600 Potri.008G009300 Potri.008G009600 Potri.008G011200 Potri.008G011300 Potri.008G012700 Potri.008G014600 Potri.008G014800 Potri.008G016400 Potri.008G017400 Potri.008G019100 Potri.008G020600 Potri.008G020800 Potri.008G021500 Potri.008G022100
Potri.008G024100 Potri.008G028900 Potri.008G029200 Potri.008G030600 Potri.008G034800 Potri.008G035500 Potri.008G038300 Potri.008G041000 Potri.008G044900 Potri.008G048500 Potri.008G048600 Potri.008G051900 Potri.008G063600 Potri.008G068000 Potri.008G068200 Potri.008G070800 Potri.008G072000 Potri.008G082400 Potri.008G082800 Potri.008G083900 Potri.008G096000 Potri.008G099500 Potri.008G100800 Potri.008G103700 Potri.008G105300
Potri.008G111800 Potri.008G113600 Potri.008G116400 Potri.008G117800 Potri.008G118400 Potri.008G119800 Potri.008G120100 Potri.008G121500 Potri.008G123700 Potri.008G124300 Potri.008G125800 Potri.008G126800 Potri.008G128700 Potri.008G128800 Potri.008G129000 Potri.008G129800 Potri.008G136100 Potri.008G136600 Potri.008G142800 Potri.008G143600 Potri.008G146600 Potri.008G150200 Potri.008G151200 Potri.008G152700 Potri.008G153000
Potri.008G156900 Potri.008G157500 Potri.008G160600 Potri.008G164700 Potri.008G165300 Potri.008G168500 Potri.008G171700 Potri.008G172600 Potri.008G181300 Potri.008G183600 Potri.008G184100 Potri.008G185900 Potri.008G186800 Potri.008G188800 Potri.008G195600 Potri.008G197000 Potri.008G198600 Potri.008G199200 Potri.008G204600 Potri.008G204900 Potri.008G206800 Potri.008G206900 Potri.008G209500 Potri.008G209900 Potri.008G214700
Potri.008G218900 Potri.008G219400 Potri.008G220100 Potri.008G222600 Potri.008G223000 Potri.008G223100 Potri.008G224700 Potri.008G224900 Potri.009G001200 Potri.009G004100 Potri.009G008700 Potri.009G009300 Potri.009G010200 Potri.009G010900 Potri.009G014800 Potri.009G015200 Potri.009G015400 Potri.009G015900 Potri.009G017900 Potri.009G018100 Potri.009G019200 Potri.009G019300 Potri.009G020400 Potri.009G021900 Potri.009G029100
Potri.009G031400 Potri.009G033600 Potri.009G034000 Potri.009G038600 Potri.009G039700 Potri.009G044000 Potri.009G044400 Potri.009G046400 Potri.009G049300 Potri.009G051500 Potri.009G051900 Potri.009G055800 Potri.009G057900 Potri.009G058900 Potri.009G062300 Potri.009G066700 Potri.009G068600 Potri.009G073200 Potri.009G078000 Potri.009G087400 Potri.009G092400 Potri.009G092600 Potri.009G092800 Potri.009G095800 Potri.009G097600
Potri.009G098400 Potri.009G099300 Potri.009G100500 Potri.009G113700 Potri.009G114800 Potri.009G121700 Potri.009G123100 Potri.009G128500 Potri.009G128800 Potri.009G129500 Potri.009G137000 Potri.009G138900 Potri.009G139200 Potri.009G140100 Potri.009G141500 Potri.009G143000 Potri.009G144900 Potri.009G148400 Potri.009G152000 Potri.009G154700 Potri.009G159000 Potri.009G165500 Potri.009G169300 Potri.010G000300 Potri.010G000900
Potri.010G001300 Potri.010G008600 Potri.010G014900 Potri.010G024200 Potri.010G026300 Potri.010G026900 Potri.010G030300 Potri.010G034000 Potri.010G037600 Potri.010G038400 Potri.010G043700 Potri.010G048400 Potri.010G054800 Potri.010G055100 Potri.010G056100 Potri.010G062500 Potri.010G062900 Potri.010G064600 Potri.010G068100 Potri.010G069800 Potri.010G070000 Potri.010G071500 Potri.010G072300 Potri.010G075000 Potri.010G077000
Potri.010G077800 Potri.010G079800 Potri.010G094800 Potri.010G096900 Potri.010G097400 Potri.010G097500 Potri.010G104700 Potri.010G106600 Potri.010G107200 Potri.010G109300 Potri.010G110000 Potri.010G110500 Potri.010G115200 Potri.010G116400 Potri.010G119700 Potri.010G122000 Potri.010G123900 Potri.010G128800 Potri.010G131900 Potri.010G134200 Potri.010G135500 Potri.010G141300 Potri.010G143800 Potri.010G148800 Potri.010G148900
Potri.010G151200 Potri.010G153200 Potri.010G153700 Potri.010G165400 Potri.010G171100 Potri.010G174200 Potri.010G175900 Potri.010G178800 Potri.010G180000 Potri.010G185300 Potri.010G186700 Potri.010G187600 Potri.010G189700 Potri.010G190100 Potri.010G195900 Potri.010G197000 Potri.010G197700 Potri.010G198500 Potri.010G198700 Potri.010G202900 Potri.010G208200 Potri.010G211300 Potri.010G212600 Potri.010G212900 Potri.010G213200
Potri.010G221900 Potri.010G230700 Potri.010G241800 Potri.010G242000 Potri.010G243000 Potri.010G244400 Potri.010G246200 Potri.010G246500 Potri.010G248900 Potri.010G251800 Potri.010G253800 Potri.010G255200 Potri.011G001100 Potri.011G004400 Potri.011G011100 Potri.011G015900 Potri.011G017500 Potri.011G020200 Potri.011G024700 Potri.011G030200 Potri.011G032700 Potri.011G039000 Potri.011G043300 Potri.011G045200 Potri.011G045900
Potri.011G047000 Potri.011G047200 Potri.011G048800 Potri.011G049100 Potri.011G052100 Potri.011G052400 Potri.011G052500 Potri.011G057800 Potri.011G063900 Potri.011G065000 Potri.011G070100 Potri.011G070600 Potri.011G070700 Potri.011G071600 Potri.011G072200 Potri.011G080000 Potri.011G086000 Potri.011G086100 Potri.011G086700 Potri.011G090200 Potri.011G091700 Potri.011G092700 Potri.011G093700 Potri.011G096300 Potri.011G096800
Potri.011G100100 Potri.011G100200 Potri.011G101100 Potri.011G101700 Potri.011G102700 Potri.011G103600 Potri.011G121300 Potri.011G124200 Potri.011G125300 Potri.011G129000 Potri.011G134000 Potri.011G135900 Potri.011G139300 Potri.011G142800 Potri.011G143200 Potri.011G143600 Potri.011G146000 Potri.011G148100 Potri.011G148200 Potri.011G148300 Potri.011G150000 Potri.011G154900 Potri.011G156700 Potri.011G163000 Potri.011G163400
Potri.011G163700 Potri.011G165100 Potri.011G168700 Potri.011G169200 Potri.012G002400 Potri.012G006400 Potri.012G007000 Potri.012G009300 Potri.012G009700 Potri.012G010700 Potri.012G011700 Potri.012G019700 Potri.012G019900 Potri.012G020700 Potri.012G024700 Potri.012G027800 Potri.012G029800 Potri.012G033200 Potri.012G035000 Potri.012G035800 Potri.012G036900 Potri.012G040500 Potri.012G041200 Potri.012G041500 Potri.012G044800
Potri.012G045600 Potri.012G047100 Potri.012G051400 Potri.012G053800 Potri.012G061400 Potri.012G063300 Potri.012G065000 Potri.012G066900 Potri.012G068200 Potri.012G069400 Potri.012G070000 Potri.012G072900 Potri.012G073500 Potri.012G077300 Potri.012G078800 Potri.012G079300 Potri.012G084200 Potri.012G084900 Potri.012G088400 Potri.012G089000 Potri.012G090600 Potri.012G093200 Potri.012G094300 Potri.012G097100 Potri.012G097400
Potri.012G101500 Potri.012G105400 Potri.012G106200 Potri.012G106600 Potri.012G108900 Potri.012G109100 Potri.012G110900 Potri.012G114100 Potri.012G114500 Potri.012G124000 Potri.012G124100 Potri.012G127100 Potri.012G132600 Potri.012G135900 Potri.012G137300 Potri.012G144100 Potri.013G003900 Potri.013G004000 Potri.013G007400 Potri.013G007900 Potri.013G011200 Potri.013G014400 Potri.013G016900 Potri.013G028400 Potri.013G035600
Potri.013G038600 Potri.013G039700 Potri.013G039900 Potri.013G042200 Potri.013G045600 Potri.013G048400 Potri.013G049700 Potri.013G051000 Potri.013G051400 Potri.013G057200 Potri.013G061900 Potri.013G062200 Potri.013G068700 Potri.013G071500 Potri.013G071600 Potri.013G074600 Potri.013G075700 Potri.013G075800 Potri.013G076700 Potri.013G077200 Potri.013G079300 Potri.013G080400 Potri.013G080500 Potri.013G082500 Potri.013G082700
Potri.013G083300 Potri.013G083800 Potri.013G088200 Potri.013G089000 Potri.013G090300 Potri.013G095400 Potri.013G102200 Potri.013G104700 Potri.013G106000 Potri.013G107800 Potri.013G111000 Potri.013G111400 Potri.013G114300 Potri.013G116200 Potri.013G116500 Potri.013G118900 Potri.013G122000 Potri.013G122500 Potri.013G132900 Potri.013G143900 Potri.013G149500 Potri.013G150500 Potri.013G150700 Potri.013G151400 Potri.013G155300
Potri.013G157900 Potri.014G000200 Potri.014G001600 Potri.014G002100 Potri.014G002700 Potri.014G003400 Potri.014G003600 Potri.014G005900 Potri.014G009000 Potri.014G010300 Potri.014G010400 Potri.014G011200 Potri.014G012300 Potri.014G015100 Potri.014G017800 Potri.014G018100 Potri.014G018400 Potri.014G018500 Potri.014G021400 Potri.014G022800 Potri.014G024400 Potri.014G024500 Potri.014G025800 Potri.014G029300 Potri.014G037300
Potri.014G041800 Potri.014G043900 Potri.014G051500 Potri.014G057300 Potri.014G060400 Potri.014G060800 Potri.014G064800 Potri.014G071000 Potri.014G071300 Potri.014G074900 Potri.014G078200 Potri.014G079400 Potri.014G080400 Potri.014G081300 Potri.014G086700 Potri.014G088800 Potri.014G093300 Potri.014G093700 Potri.014G097800 Potri.014G101900 Potri.014G102500 Potri.014G109900 Potri.014G111400 Potri.014G111700 Potri.014G113500
Potri.014G118300 Potri.014G123400 Potri.014G124200 Potri.014G124800 Potri.014G126100 Potri.014G135500 Potri.014G136400 Potri.014G145200 Potri.014G145700 Potri.014G146800 Potri.014G148900 Potri.014G149700 Potri.014G152000 Potri.014G152700 Potri.014G153100 Potri.014G154000 Potri.014G156000 Potri.014G157500 Potri.014G163500 Potri.014G167900 Potri.014G170300 Potri.014G173000 Potri.014G173300 Potri.014G174300 Potri.014G175300
Potri.014G177400 Potri.014G186100 Potri.014G186300 Potri.014G189800 Potri.014G190000 Potri.014G191500 Potri.014G191700 Potri.014G197100 Potri.014G197700 Potri.014G198000 Potri.015G003100 Potri.015G005100 Potri.015G007700 Potri.015G008700 Potri.015G009600 Potri.015G010000 Potri.015G012400 Potri.015G020200 Potri.015G023500 Potri.015G027900 Potri.015G030000 Potri.015G031900 Potri.015G033500 Potri.015G035600 Potri.015G037200
Potri.015G041100 Potri.015G043100 Potri.015G045500 Potri.015G047300 Potri.015G048100 Potri.015G053700 Potri.015G054000 Potri.015G056200 Potri.015G057700 Potri.015G064100 Potri.015G064600 Potri.015G066200 Potri.015G066500 Potri.015G068200 Potri.015G072500 Potri.015G072800 Potri.015G074900 Potri.015G076200 Potri.015G077900 Potri.015G079000 Potri.015G079100 Potri.015G083200 Potri.015G088100 Potri.015G088500 Potri.015G089700
Potri.015G093700 Potri.015G094000 Potri.015G100400 Potri.015G105800 Potri.015G109500 Potri.015G111200 Potri.015G118700 Potri.015G122600 Potri.015G123400 Potri.015G125100 Potri.015G125400 Potri.015G126800 Potri.015G131700 Potri.015G133400 Potri.015G135700 Potri.015G147500 Potri.015G147700 Potri.016G001600 Potri.016G002200 Potri.016G004200 Potri.016G011700 Potri.016G013400 Potri.016G018500 Potri.016G018700 Potri.016G024500
Potri.016G027000 Potri.016G027900 Potri.016G030700 Potri.016G031400 Potri.016G032600 Potri.016G033900 Potri.016G037000 Potri.016G037400 Potri.016G041000 Potri.016G042100 Potri.016G043000 Potri.016G043100 Potri.016G043200 Potri.016G055300 Potri.016G057300 Potri.016G058300 Potri.016G060300 Potri.016G060400 Potri.016G064300 Potri.016G067000 Potri.016G068500 Potri.016G068600 Potri.016G069700 Potri.016G071400 Potri.016G073000
Potri.016G075000 Potri.016G078900 Potri.016G079100 Potri.016G080400 Potri.016G083600 Potri.016G085000 Potri.016G087100 Potri.016G092500 Potri.016G096200 Potri.016G096400 Potri.016G098300 Potri.016G099900 Potri.016G102200 Potri.016G103400 Potri.016G103900 Potri.016G107400 Potri.016G111600 Potri.016G115000 Potri.016G127300 Potri.016G132100 Potri.016G132200 Potri.016G133400 Potri.016G135800 Potri.016G137000 Potri.016G138300
Potri.016G139800 Potri.016G141500 Potri.016G143300 Potri.017G002800 Potri.017G004900 Potri.017G006900 Potri.017G013300 Potri.017G013400 Potri.017G024800 Potri.017G028400 Potri.017G030200 Potri.017G031100 Potri.017G039500 Potri.017G042700 Potri.017G045300 Potri.017G053100 Potri.017G054200 Potri.017G055800 Potri.017G057700 Potri.017G058400 Potri.017G060800 Potri.017G062500 Potri.017G063400 Potri.017G064300 Potri.017G065700
Potri.017G066900 Potri.017G068500 Potri.017G072000 Potri.017G074700 Potri.017G076000 Potri.017G076500 Potri.017G076900 Potri.017G080900 Potri.017G084600 Potri.017G084700 Potri.017G097200 Potri.017G102300 Potri.017G102400 Potri.017G103500 Potri.017G119900 Potri.017G120200 Potri.017G121300 Potri.017G121400 Potri.017G121600 Potri.017G122000 Potri.017G122700 Potri.017G126500 Potri.017G130000 Potri.017G133700 Potri.017G137200
Potri.017G143500 Potri.017G143600 Potri.017G143700 Potri.017G143900 Potri.017G144400 Potri.017G148500 Potri.017G149000 Potri.017G152000 Potri.017G154400 Potri.017G155100 Potri.018G000800 Potri.018G005300 Potri.018G008200 Potri.018G010700 Potri.018G012600 Potri.018G012900 Potri.018G017700 Potri.018G018800 Potri.018G019600 Potri.018G022500 Potri.018G024400 Potri.018G029000 Potri.018G038000 Potri.018G039700 Potri.018G047200
Potri.018G049800 Potri.018G050500 Potri.018G053200 Potri.018G055900 Potri.018G058400 Potri.018G059100 Potri.018G060000 Potri.018G061700 Potri.018G062700 Potri.018G067100 Potri.018G067600 Potri.018G068100 Potri.018G070200 Potri.018G071000 Potri.018G071100 Potri.018G071300 Potri.018G072300 Potri.018G074100 Potri.018G075000 Potri.018G076300 Potri.018G076500 Potri.018G078200 Potri.018G081000 Potri.018G084600 Potri.018G086500
Potri.018G090100 Potri.018G090200 Potri.018G092000 Potri.018G095800 Potri.018G107000 Potri.018G107500 Potri.018G117000 Potri.018G117900 Potri.018G119000 Potri.018G119500 Potri.018G122100 Potri.018G122700 Potri.018G124200 Potri.018G124500 Potri.018G128600 Potri.018G129100 Potri.018G132800 Potri.018G135700 Potri.018G135800 Potri.018G135900 Potri.018G136300 Potri.018G136400 Potri.018G136500 Potri.018G136600 Potri.018G136700
Potri.018G137900 Potri.018G139800 Potri.018G141500 Potri.018G141600 Potri.018G142100 Potri.018G147800 Potri.018G147900 Potri.018G149100 Potri.018G150600 Potri.018G151000 Potri.018G151100 Potri.019G000100 Potri.019G000500 Potri.019G001400 Potri.019G002100 Potri.019G003000 Potri.019G013400 Potri.019G015100 Potri.019G015300 Potri.019G019700 Potri.019G019900 Potri.019G021400 Potri.019G023000 Potri.019G025400 Potri.019G025800
Potri.019G025900 Potri.019G026000 Potri.019G026200 Potri.019G026400 Potri.019G026500 Potri.019G026700 Potri.019G027000 Potri.019G027200 Potri.019G030500 Potri.019G036400 Potri.019G036500 Potri.019G039500 Potri.019G041800 Potri.019G052500 Potri.019G053300 Potri.019G059000 Potri.019G062400 Potri.019G068200 Potri.019G069900 Potri.019G072800 Potri.019G076800 Potri.019G077300 Potri.019G079700 Potri.019G080800 Potri.019G081900
Potri.019G082700 Potri.019G090300 Potri.019G095500 Potri.019G097600 Potri.019G108400 Potri.019G111700 Potri.019G119800 Potri.019G124000 Potri.019G128200 Potri.019G130100 Potri.019G130700 Potri.019G134000 Potri.T001200 Potri.T004700 Potri.T007700 Potri.T009300 Potri.T014300 Potri.T014600 Potri.T014900 Potri.T015300 Potri.T021800 Potri.T024000 Potri.T025600 Potri.T032400 Potri.T035400
Potri.T036000 Potri.T039500 Potri.T045200 Potri.T045800 Potri.T046000 Potri.T048100 Potri.T049500 Potri.T050200 Potri.T050800 Potri.T052300 Potri.T055500 Potri.T056300 Potri.T058000 Potri.T058500 Potri.T060700 Potri.T062000 Potri.T065800 Potri.T069100 Potri.T077400 Potri.T083600 Potri.T091300 Potri.T093600 Potri.T096800 Potri.T099900 Potri.T102300
Potri.T107000 Potri.T109700 Potri.T115100 Potri.T117000 Potri.T117800 Potri.T118500 Potri.T122300 Potri.T137300 Potri.T139000 Potri.T143500 Potri.T150400 Potri.T150800 Potri.T153400 Potri.T153900 Potri.T156400 Potri.T159700 Potri.T161700 Potri.T163300 Potri.T166700 Potri.T172600 Potri.T173700

Regulon: Potri.013G067500 targets
